Pathway: Arginine biosynthesis - Leptospira mayottensis
KEGG pathway lmay00220
Organism: Leptospira mayottensis (Prokaryotes > Bacteria > Spirochaetota > Leptospira)
Projected from a reference pathway through KEGG orthologs, so not all of it need apply to this organism.
Class: Metabolism > Amino acid metabolism

Ornithine biosynthesis, glutamate => ornithine (module M00028, complete in this genome)
1. L-Glutamate => N-Acetyl-L-glutamate. Acetyl-CoA + L-Glutamate <=> CoA + N-Acetyl-L-glutamate (R00259, EC 2.3.1.1). Catalysed by glutamate N-acetyltransferase / amino-acid N-acetyltransferase: DPV73_04490.
2. N-Acetyl-L-glutamate => N-Acetyl-L-glutamate 5-phosphate. ATP + N-Acetyl-L-glutamate <=> ADP + N-Acetyl-L-glutamate 5-phosphate (R02649, EC 2.7.2.8). Catalysed by acetylglutamate kinase: DPV73_11320, argB (DPV73_18610).
3. N-Acetyl-L-glutamate 5-phosphate => N-Acetyl-L-glutamate 5-semialdehyde. N-Acetyl-L-glutamate 5-semialdehyde + Orthophosphate + NADP+ <=> N-Acetyl-L-glutamate 5-phosphate + NADPH + H+ (R03443, EC 1.2.1.38). Catalysed by N-acetyl-gamma-glutamyl-phosphate reductase: DPV73_13850.
4. N-Acetyl-L-glutamate 5-semialdehyde => N-Acetylornithine. N-Acetylornithine + 2-Oxoglutarate <=> N-Acetyl-L-glutamate 5-semialdehyde + L-Glutamate (R02283, EC 2.6.1.11). Catalysed by acetylornithine/N-succinyldiaminopimelate aminotransferase: DPV73_13745.
5. N-Acetylornithine <=> L-Ornithine. N-Acetylornithine + L-Glutamate <=> L-Ornithine + N-Acetyl-L-glutamate (R02282, EC 2.3.1.35). Catalysed by glutamate N-acetyltransferase / amino-acid N-acetyltransferase: DPV73_04490.

Arginine biosynthesis, ornithine => arginine (module M00844, complete in this genome)
1. Carbamoyl phosphate + L-Ornithine => L-Citrulline. Carbamoyl phosphate + L-Ornithine <=> Orthophosphate + L-Citrulline (R01398, EC 2.1.3.3). Catalysed by ornithine carbamoyltransferase: DPV73_11205.
2. L-Citrulline + L-Aspartate => N-(L-Arginino)succinate. ATP + L-Citrulline + L-Aspartate <=> AMP + Diphosphate + N-(L-Arginino)succinate (R01954, EC 6.3.4.5). Catalysed by argininosuccinate synthase: DPV73_06160.
3. N-(L-Arginino)succinate => L-Arginine + Fumarate. N-(L-Arginino)succinate <=> Fumarate + L-Arginine (R01086, EC 4.3.2.1). Catalysed by argininosuccinate lyase: argH (DPV73_13375).

Ornithine-ammonia cycle (module M00978, partly present)
1. Ammonia => L-Glutamine. ATP + L-Glutamate + Ammonia <=> ADP + Orthophosphate + L-Glutamine (R00253, EC 6.3.1.2). Catalysed by glutamine synthetase: glnA (DPV73_11510).
2. L-Glutamine => Carbamoyl phosphate. 2 ATP + L-Glutamine + HCO3- + H2O <=> 2 ADP + Orthophosphate + L-Glutamate + Carbamoyl phosphate (R00575, EC 6.3.5.5). Catalysed by carbamoyl-phosphate synthase large subunit: DPV73_09985; carbamoyl-phosphate synthase small subunit: DPV73_17110.
3. Carbamoyl phosphate => L-Citrulline. Reaction R01398 (DPV73_11205), as in step 1 of module M00844.
4. L-Citrulline => N-(L-Arginino)succinate. Reaction R01954 (DPV73_06160), as in step 2 of module M00844.
5. N-(L-Arginino)succinate => L-Arginine. Reaction R01086 (argH), as in step 3 of module M00844.
6. L-Arginine => CO2 + Ammonia. Reaction R13308. No gene is listed for this step.

Further reactions
* L-Glutamine => Ammonia. L-Glutamine + H2O <=> L-Glutamate + Ammonia (R00256, EC 3.5.1.2, 6.3.5.5). Catalysed by carbamoyl-phosphate synthase large subunit: DPV73_09985; carbamoyl-phosphate synthase small subunit: DPV73_17110; phosphoribosylformylglycinamidine synthase subunit PurQ / glutaminase: DPV73_09245.
* 2-Oxoglutarate => L-Glutamate. L-Alanine + 2-Oxoglutarate <=> Pyruvate + L-Glutamate (R00258, EC 2.6.1.2). Catalysed by alanine-synthesizing transaminase: DPV73_00625.
* 2-Oxoglutarate => L-Glutamate. L-Aspartate + 2-Oxoglutarate <=> Oxaloacetate + L-Glutamate (R00355, EC 2.6.1.1). Catalysed by aspartate aminotransferase: DPV73_13640, DPV73_15890.

Modules complete in this genome
* Ornithine biosynthesis, glutamate => ornithine (M00028)
* Arginine biosynthesis, ornithine => arginine (M00844)
